MapMan bin: Cell wall organisation > pectin > rhamnogalacturonan I > biosynthesis > beta-1,4-galactosyltransferase
Species: Quercus lobata
Database: MapMan bin assignment (PLAZA 5.0)
Identifier: 21.3.2.1.3
Parent bin: Cell wall organisation > pectin > rhamnogalacturonan I > biosynthesis

Genes assigned to this bin (2):
- LOC115968531 (galactan beta-1,4-galactosyltransferase GALS3-like)
- GALS1 (glycosyltransferase family protein (DUF23))
